Clusters of the STRING functional association network
Organism: Felis catus
Each line gives the genes, then the name.

G6PC3, HKDC1, G6PC2, GCK, G6PC -> Glucose-6-phosphatase, and Hexokinase
RAD9B, RAD1, RAD9A, HUS1, RAD17 -> Checkpoint clamp complex
MDH2, GPT2, IDH1, SUCLG1, FH, DLST, IDH3A, CS, IL4I1, GOT1L1, ACO2, LOC111561629, IDH2, TYR, GOT1, GPT, SDHD, GOT2, SDHC, SUCLA2, MDH1, ENSFCAP00000034800, OGDHL, SDHA, ACO1, OGDH, DDO, IDH3B, SUCLG2, SDHB, IDH3G, NIT2 -> Tricarboxylic acid cycle, and Phenylalanine, tyrosine and tryptophan biosynthesis
GPT2, IDH1, SUCLG1, FH, DLST, IDH3A, CS, ACO2, IDH2, GOT1, GPT, SDHD, SDHC, SUCLA2, ENSFCAP00000034800, OGDHL, SDHA, ACO1, OGDH, IDH3B, SUCLG2, SDHB, IDH3G -> Citric acid cycle (TCA cycle), and Alanine metabolism
IDH1, SUCLG1, DLST, IDH3A, CS, ACO2, IDH2, SUCLA2, OGDHL, ACO1, OGDH, IDH3B, SUCLG2, IDH3G -> Citric acid cycle (TCA cycle)
IDH3A, IDH2, OGDH, IDH3B, IDH3G -> Isocitrate metabolic process
SUCLG1, DLST, SUCLA2, OGDHL, SUCLG2 -> succinate-CoA ligase activity, and Oxoglutarate dehydrogenase complex
FH, SDHD, SDHC, SDHA, SDHB -> Fumarate reductase complex
MDH2, GOT1L1, GOT2, MDH1, DDO, NIT2 -> Aspartate metabolic process, and Malate dehydrogenase, active site
PDHB, DLD, BCKDHA, ME2, KYAT1, PDP2, BCAT2, PDHA2, PDK2, BCKDHB, ME3, PDHA1, DLAT, PDHX, PDK4, LOC101088897, PDK1, ME1, PPM1K, PC, TXNRD2, LDHC, LDHA, PDK3, LDHB, BCAT1, PDP1, LDHD, PDPR, DBT, TXNRD1 -> Mixed, incl. Regulation of pyruvate dehydrogenase (PDH) complex, and Lactate dehydrogenase activity
PDHB, DLD, BCKDHA, KYAT1, PDP2, BCAT2, PDHA2, PDK2, BCKDHB, PDHA1, DLAT, PDHX, PDK4, LOC101088897, PDK1, PPM1K, TXNRD2, PDK3, BCAT1, PDP1, PDPR, DBT, TXNRD1 -> Regulation of pyruvate dehydrogenase (PDH) complex, and Mitochondrial alpha-ketoglutarate dehydrogenase complex
PDHB, DLD, PDHA2, PDK2, PDHA1, DLAT, PDHX, PDK4, PDK1, PDK3, PDP1 -> Regulation of pyruvate dehydrogenase (PDH) complex
PDHB, DLD, PDHA2, PDHA1, DLAT, PDHX -> Pyruvate dehydrogenase activity
BCKDHA, BCAT2, BCKDHB, BCAT1, DBT -> Mitochondrial alpha-ketoglutarate dehydrogenase complex, and Aminotransferase class IV
ME2, ME1, PC, LDHC, LDHA, LDHB -> L-lactate dehydrogenase, and Malic oxidoreductase
NUDT9, PRPS2, PRPSAP2, PRPSAP1, ENSFCAP00000034879, PRPS1, NUDT5, PRPS1L1 -> Ribose-phosphate pyrophosphokinase, and ADP catabolic process
GLDC, ALAS2, ALDH1L2, MTHFD1L, GCAT, TAT, MTR, SDSL, AHCYL1, SRR, PIPOX, AHCY, MTHFD1, SLC46A1, MTHFD2, TYMS, GART, GNMT, MAT1A, DMGDH, MAT2A, CTH, MTRR, SHMT1, ALAS1, GCSH, M3WS38_FELCA, PSPH, LOC101081589, PSAT1, MTFMT, THNSL1, BHMT, MTHFR, ENSFCAP00000030086, MTHFS, SDS, MTHFD2L, ALDH1L1, CDADC1, MAT2B, SARDH, FPGS, AMT, LOC101083586, FTCD, ENSFCAP00000053157, ENSFCAP00000056811, TK1, SLC19A1, PHGDH, GGH, CBS, DHFR, SHMT2 -> Glycine, serine and threonine metabolism, and Folic acid-containing compound metabolic process
GLDC, ALAS2, ALDH1L2, MTHFD1L, GCAT, TAT, MTR, SDSL, AHCYL1, SRR, PIPOX, AHCY, MTHFD1, MTHFD2, GART, GNMT, MAT1A, DMGDH, MAT2A, CTH, MTRR, SHMT1, ALAS1, GCSH, PSPH, LOC101081589, PSAT1, MTFMT, THNSL1, BHMT, MTHFR, ENSFCAP00000030086, MTHFS, SDS, MTHFD2L, ALDH1L1, MAT2B, SARDH, AMT, LOC101083586, FTCD, ENSFCAP00000053157, ENSFCAP00000056811, PHGDH, CBS, SHMT2 -> Glycine, serine and threonine metabolism, and One carbon pool by folate
GLDC, ALAS2, ALDH1L2, MTHFD1L, TAT, MTR, AHCYL1, PIPOX, AHCY, MTHFD1, MTHFD2, GART, GNMT, MAT1A, DMGDH, MAT2A, CTH, MTRR, SHMT1, ALAS1, GCSH, MTFMT, BHMT, MTHFR, ENSFCAP00000030086, MTHFS, MTHFD2L, ALDH1L1, MAT2B, SARDH, AMT, FTCD, ENSFCAP00000053157, CBS, SHMT2 -> One carbon pool by folate, and Glycine, serine and threonine metabolism
GLDC, ALAS2, ALDH1L2, MTHFD1L, PIPOX, MTHFD1, MTHFD2, GART, GNMT, DMGDH, SHMT1, ALAS1, GCSH, MTFMT, ENSFCAP00000030086, MTHFS, MTHFD2L, ALDH1L1, SARDH, AMT, FTCD, ENSFCAP00000053157, SHMT2 -> One carbon pool by folate, and Glycine cleavage complex
GLDC, ALDH1L2, MTHFD1L, MTHFD1, MTHFD2, GART, SHMT1, GCSH, MTFMT, ENSFCAP00000030086, MTHFS, MTHFD2L, ALDH1L1, AMT, FTCD, ENSFCAP00000053157, SHMT2 -> One carbon pool by folate, and Glycine cleavage complex
MTHFD1L, MTHFD1, MTHFD2, GART, SHMT1, MTFMT, MTHFS, MTHFD2L, FTCD, SHMT2 -> Tetrahydrofolate interconversion
MTHFD1, GART, SHMT1, MTFMT, MTHFD2L -> Tetrahydrofolate dehydrogenase/cyclohydrolase, conserved site, and Formyl transferase
GLDC, GCSH, ENSFCAP00000030086, AMT, ENSFCAP00000053157 -> Glycine catabolic process
ALAS2, PIPOX, GNMT, DMGDH, ALAS1, SARDH -> Sarcosine metabolic process, and N-succinyltransferase activity
EME2, SLX4, MUS81, GEN1, SLX1A, EME1 -> Endodeoxyribonuclease complex, and Crossover junction endodeoxyribonuclease activity
TAT, MTR, AHCYL1, AHCY, MAT1A, MAT2A, CTH, MTRR, BHMT, MTHFR, MAT2B, CBS -> Sulfur amino acid biosynthetic process, and Methionine adenosyltransferase complex
MTR, AHCYL1, AHCY, CTH, MTRR, MTHFR, CBS -> Sulfur amino acid biosynthetic process, and Adenosylhomocysteinase-like
TAT, MAT1A, MAT2A, BHMT, MAT2B -> Methionine adenosyltransferase complex, and Homocysteine-binding domain
GCAT, SDSL, SRR, PSPH, LOC101081589, PSAT1, THNSL1, SDS, LOC101083586, ENSFCAP00000056811, PHGDH -> Threonine metabolic process, and L-serine biosynthetic process
GCAT, SDSL, SRR, LOC101081589, SDS, LOC101083586 -> Threonine catabolic process
PSPH, PSAT1, THNSL1, ENSFCAP00000056811, PHGDH -> L-serine biosynthetic process
TYMS, M3WS38_FELCA, CDADC1, TK1, DHFR -> Pyrimidine deoxyribonucleoside monophosphate biosynthetic process, and DNA synthesis
DAO, TMED8, FASTKD3, CRYM, L3HYPDH, ACOD1, AIFM2 -> Mixed, incl. D-amino-acid oxidase, and Regulation of ferroptosis
MCCC1, ECHDC2, ACOX2, ACSS2, CARTPT, ACADSB, OXCT1, ALDH6A1, HMGCLL1, EHHADH, ECI1, ECHDC1, HSD17B4, ACSS3, MCCC2, HSDL2, AACS, HADHA, HADHB, ECHS1, ACOX3, BDH1, AMACR, ACOX1, ACAD11, ACADS, ACADL, ETFDH, HPDL, HIBADH, ACADM, PCCA, ECI2, PCCB, ALDH1B1, CPT2, HMGCS2, ENSFCAP00000041919, ACADVL, ACAA2, ACOXL, ETFB, ACAA1, HIBCH, BDH2, ETFA, IVD, LOC101088562, LOC102901059, ACAT2, AUH, ACAT1, CRAT, ACAD8, HADH -> Fatty acid beta-oxidation, and Branched-chain amino acid catabolic process
MCCC1, ECHDC2, ACSS2, CARTPT, ACADSB, OXCT1, ALDH6A1, HMGCLL1, EHHADH, ECI1, ECHDC1, ACSS3, MCCC2, HSDL2, AACS, HADHA, HADHB, ECHS1, ACOX3, BDH1, ACOX1, ACADS, ACADL, ETFDH, HPDL, HIBADH, ACADM, PCCA, ECI2, PCCB, ALDH1B1, CPT2, HMGCS2, ENSFCAP00000041919, ACADVL, ACAA2, ETFB, ACAA1, HIBCH, BDH2, ETFA, IVD, LOC101088562, LOC102901059, ACAT2, AUH, ACAT1, ACAD8, HADH -> Valine, leucine and isoleucine degradation, and Fatty acid beta-oxidation
ACSS2, ACADSB, OXCT1, ALDH6A1, HMGCLL1, EHHADH, ECI1, ECHDC1, ACSS3, HSDL2, AACS, HADHA, HADHB, ECHS1, ACOX3, BDH1, ACOX1, ACADS, ACADL, ETFDH, HIBADH, ACADM, PCCA, ECI2, PCCB, ALDH1B1, CPT2, HMGCS2, ACADVL, ACAA2, ETFB, ACAA1, HIBCH, BDH2, ETFA, ACAT2, AUH, ACAT1, ACAD8, HADH -> Valine, leucine and isoleucine degradation, and Fatty acid beta-oxidation using acyl-CoA dehydrogenase
ACSS2, ACADSB, ALDH6A1, EHHADH, ECI1, ECHDC1, ACSS3, HSDL2, HADHA, HADHB, ECHS1, ACOX3, ACOX1, ACADS, ACADL, HIBADH, ACADM, PCCA, ECI2, PCCB, ALDH1B1, CPT2, ACADVL, ACAA2, ACAA1, HIBCH, HADH -> Fatty acid degradation, and Valine catabolic process
ACADSB, EHHADH, HSDL2, HADHA, HADHB, ECHS1, ACOX3, ACOX1, ACADL, ACADM, ECI2, ACAA2, ACAA1, HADH -> Beta oxidation of octanoyl-CoA to hexanoyl-CoA, and acyl-CoA oxidase activity
EHHADH, HADHA, HADHB, ACOX3, ACOX1, ACADL, ACADM, ACAA1 -> Beta oxidation of myristoyl-CoA to lauroyl-CoA, and Peroxisomal acyl-coenzyme A oxidase
